Organism: Rattus norvegicus (translated from human by orthology)

Regulation collected from pathway and interaction resources:
A0A0G2JSI8 regulates transcription of [this gene product] [HTRIdb; PMID 20610535]
Foxp3 regulates transcription of [this gene product] [HTRIdb; PMID 20554955]
Binding partners, no direction known: Arf1 [HPRD, SPIKE; PMID 15107860, 16189514]

Target: Plekha8
Identifier: D3ZY60
Protein name: Pleckstrin homology domain-containing family A member 8